NADPH repair (eukaryotes)

Organism: Dioscorea rotundata
Source: DrotundataCyc enzyme list, placed on PMN pathways by enzyme name (computationally predicted pathway/genome database)

Identifier: PWY-8137
Pathway class: Generation of Precursor Metabolites and Energy
Expected taxonomic range: Eukaryota
References: PMID 21994945

Summary (from the reference record of this pathway):
NADPHX is a hydrated form of NADPH, where the hydroxyl group is attached at position 6 of the nicotinamide moiety. NAD(P)H spontaneously hydrates to both the (6S)- and (6R)- isomers. NADHX and NADPHX are inhibitors of several dehydrogenases [PMID 9851831] and it is thus important to eliminate them. This is achieved in eukaryotes by the combined action of two enzymes: EC 4.2.1.93, converts (S)-NADPHX back to NADPH at the expense of ATP. Since both (S)-NADPHX and (R)-NADPHX are formed, but the dehydratase can only dehydrate the S-form, a second enzyme, EC 5.1.99.6, epimerizes the R form to a 60:40 ratio of S/R forms [PMID 21994945]. In prokaryotes the two activities are catalyzed by a single bifunctional enzyme. The dehydratase activity of the prokaryotic enzyme is ADP-dependent, unlike the ATP-dependent eukaryotic enzyme [PMID 21994945] (see NADPH repair (prokaryotes)).

Steps:
1. NADPH + H2O => (S)-NADPHX (RXN-20457; spontaneous)
   follows step 2
2. ATP + (S)-NADPHX => NADPH + ADP + phosphate + H+ (EC 4.2.1.93; RXN-13139)
   enzyme: ATP-dependent NADPH-hydrate dehydratase, encoded by DRNTG_30902
   follows step 4
3. NADPH + H2O => (R)-NADPHX (RXN-20456; spontaneous)
4. (R)-NADPHX => (S)-NADPHX (EC 5.1.99.6; RXN-13142)
   enzyme: NADPHX epimerase, encoded by DRNTG_16481

Genes (2): DRNTG_30902, DRNTG_16481
